androgen signaling pathway
Pan paniscus, Rat Genome Database Pathway Ontology annotations

Androgens are C19 steroids that constitutes the male sex hormones. They are also the precursors of female sex hormones, the estrogens. Testosterone and its more potent metabolite, dihydrotestosterone bind to androgen receptors to then translocate to the nucleus and activate the transcription of target genes. Many regulators, both activators and repressors, have been identified. Upregulation of receptor activity has been implicated in prostate cancer.

Identifier: PW:0000564
Parent terms: is a sex steroids signaling pathway; is a transcription factor mediated signaling pathway; is a transcription pathway via transcription factor mediated signaling
Child terms with annotated genes: altered androgen signaling pathway (3)
Evidence codes: ISO sequence orthology

Genes annotated directly (17):
- AR (androgen receptor): ISO PMID:16356826
- CARM1 (coactivator associated arginine methyltransferase 1): ISO PMID:17163421
- CREBBP (CREB binding lysine acetyltransferase): ISO PMID:17163421
- DNAJA2 (DnaJ heat shock protein family (Hsp40) member A2): ISO PMID:16356826
- EP300 (EP300 lysine acetyltransferase): ISO PMID:17163421
- HSP90AA1 (heat shock protein 90 alpha family class A member 1): ISO PMID:16356826
- HSP90AB1 (heat shock protein 90 alpha family class B member 1): ISO PMID:16356826
- HSPA8 (heat shock protein family A (Hsp70) member 8): ISO PMID:16356826
- NCOA1 (nuclear receptor coactivator 1): ISO PMID:17163421
- NCOA2 (nuclear receptor coactivator 2): ISO PMID:17163421
- NCOA3 (nuclear receptor coactivator 3): ISO PMID:17163421
- NCOR1 (nuclear receptor corepressor 1): ISO PMID:17163421
- NCOR2 (nuclear receptor corepressor 2): ISO PMID:17163421
- PIAS2 (protein inhibitor of activated STAT 2): ISO PMID:9920921
- PRMT1 (protein arginine methyltransferase 1): ISO PMID:17163421
- ST13 (ST13 Hsp70 interacting protein): ISO PMID:16356826
- STIP1 (stress induced phosphoprotein 1): ISO PMID:16356826
